Transport, Inner Membrane in Glaciecola pallidula DSM 14239 ACAM 615
Subsystem of EMBL GEMs Glaciecola pallidula DSM 14239 ACAM 615, a genome-scale metabolic model of Glaciecola pallidula DSM 14239 ACAM 615. It holds 125 reactions and 32 genes.
The model file names no subsystems; reactions are grouped by the subsystem or pathway that their identifiers have in BiGG, VMH, KEGG or MetaCyc, so a group may be only a fragment of its pathway.

1. 2-Acyl-sn-glycero-3-phosphatidate (n-C12:0) transporter via facilitated diffusion (periplasm) (2AGPA120tipp)
   2-dodecanoyl-sn-glycerol 3-phosphate [periplasm] => 2-dodecanoyl-sn-glycerol 3-phosphate [cytosol]

2. 2-Acyl-sn-glycero-3-phosphatidate (n-C14:0) transporter via facilitated diffusion (periplasm) (2AGPA140tipp)
   2-tetradecanoyl-sn-glycerol 3-phosphate [periplasm] => 2-tetradecanoyl-sn-glycerol 3-phosphate [cytosol]

3. 2-Acyl-sn-glycero-3-phosphatidate (n-C14:1) transporter via facilitated diffusion (periplasm) (2AGPA141tipp)
   2-tetradec-7-enoyl-sn-glycerol 3-phosphate [periplasm] => 2-tetradec-7-enoyl-sn-glycerol 3-phosphate [cytosol]

4. 2-Acyl-sn-glycero-3-phosphatidate (n-C16:0) transporter via facilitated diffusion (periplasm) (2AGPA160tipp)
   2-hexadecanoyl-sn-glycerol 3-phosphate [periplasm] => 2-hexadecanoyl-sn-glycerol 3-phosphate [cytosol]

5. 2-Acyl-sn-glycero-3-phosphatidate (n-C16:1) transporter via facilitated diffusion (periplasm) (2AGPA161tipp)
   2-hexadec-9-enoyl-sn-glycerol 3-phosphate [periplasm] => 2-hexadec-9-enoyl-sn-glycerol 3-phosphate [cytosol]

6. 2-Acyl-sn-glycero-3-phosphatidate (n-C18:0) transporter via facilitated diffusion (periplasm) (2AGPA180tipp)
   2-octadecanoyl-sn-glycerol 3-phosphate [periplasm] => 2-octadecanoyl-sn-glycerol 3-phosphate [cytosol]

7. 2-Acyl-sn-glycero-3-phosphatidate (n-C18:1) transporter via facilitated diffusion (periplasm) (2AGPA181tipp)
   2-octadec-11-enoyl-sn-glycerol 3-phosphate [periplasm] => 2-octadec-11-enoyl-sn-glycerol 3-phosphate [cytosol]

8. 2-Acyl-sn-glycero-3-phosphoethanolamine (n-C12:0) transporter via facilitated diffusion (periplasm) (2AGPE120tipp)
   2-Acyl-sn-glycero-3-phosphoethanolamine (n-C12:0) [periplasm] => 2-Acyl-sn-glycero-3-phosphoethanolamine (n-C12:0) [cytosol]

9. 2-Acyl-sn-glycero-3-phosphoethanolamine (n-C14:0) transporter via facilitated diffusion (periplasm) (2AGPE140tipp)
   2-Acyl-sn-glycero-3-phosphoethanolamine (n-C14:0) [periplasm] => 2-Acyl-sn-glycero-3-phosphoethanolamine (n-C14:0) [cytosol]

10. 2-Acyl-sn-glycero-3-phosphoethanolamine (n-C14:1) transporter via facilitated diffusion (periplasm) (2AGPE141tipp)
   2-Acyl-sn-glycero-3-phosphoethanolamine (n-C14:1) [periplasm] => 2-Acyl-sn-glycero-3-phosphoethanolamine (n-C14:1) [cytosol]

11. 2-Acyl-sn-glycero-3-phosphoethanolamine (n-C16:0) transporter via facilitated diffusion (periplasm) (2AGPE160tipp)
   2-Acyl-sn-glycero-3-phosphoethanolamine (n-C16:0) [periplasm] => 2-Acyl-sn-glycero-3-phosphoethanolamine (n-C16:0) [cytosol]

12. 2-Acyl-sn-glycero-3-phosphoethanolamine (n-C16:1) transporter via facilitated diffusion (periplasm) (2AGPE161tipp)
   2-Acyl-sn-glycero-3-phosphoethanolamine (n-C16:1) [periplasm] => 2-Acyl-sn-glycero-3-phosphoethanolamine (n-C16:1) [cytosol]

13. 2-Acyl-sn-glycero-3-phosphoethanolamine (n-C18:0) transporter via facilitated diffusion (periplasm) (2AGPE180tipp)
   2-Acyl-sn-glycero-3-phosphoethanolamine (n-C18:0) [periplasm] => 2-Acyl-sn-glycero-3-phosphoethanolamine (n-C18:0) [cytosol]

14. 2-Acyl-sn-glycero-3-phosphoethanolamine (n-C18:1) transporter via facilitated diffusion (periplasm) (2AGPE181tipp)
   2-Acyl-sn-glycero-3-phosphoethanolamine (n-C18:1) [periplasm] => 2-Acyl-sn-glycero-3-phosphoethanolamine (n-C18:1) [cytosol]

15. 2-Acyl-sn-glycero-3-phosphoglycerol (n-C12:0) transporter via facilitated diffusion (periplasm) (2AGPG120tipp)
   2-Acyl-sn-glycero-3-phosphoglycerol (n-C12:0) [periplasm] => 2-Acyl-sn-glycero-3-phosphoglycerol (n-C12:0) [cytosol]

16. 2-Acyl-sn-glycero-3-phosphoglycerol (n-C14:0) transporter via facilitated diffusion (periplasm) (2AGPG140tipp)
   2-Acyl-sn-glycero-3-phosphoglycerol (n-C14:0) [periplasm] => 2-Acyl-sn-glycero-3-phosphoglycerol (n-C14:0) [cytosol]

17. 2-Acyl-sn-glycero-3-phosphoglycerol (n-C14:1) transporter via facilitated diffusion (periplasm) (2AGPG141tipp)
   2-Acyl-sn-glycero-3-phosphoglycerol (n-C14:1) [periplasm] => 2-Acyl-sn-glycero-3-phosphoglycerol (n-C14:1) [cytosol]

18. 2-Acyl-sn-glycero-3-phosphoglycerol (n-C16:0) transporter via facilitated diffusion (periplasm) (2AGPG160tipp)
   2-Acyl-sn-glycero-3-phosphoglycerol (n-C16:0) [periplasm] => 2-Acyl-sn-glycero-3-phosphoglycerol (n-C16:0) [cytosol]

19. 2-Acyl-sn-glycero-3-phosphoglycerol (n-C16:1) transporter via facilitated diffusion (periplasm) (2AGPG161tipp)
   2-Acyl-sn-glycero-3-phosphoglycerol (n-C16:1) [periplasm] => 2-Acyl-sn-glycero-3-phosphoglycerol (n-C16:1) [cytosol]

20. 2-Acyl-sn-glycero-3-phosphoglycerol (n-C18:0) transporter via facilitated diffusion (periplasm) (2AGPG180tipp)
   2-Acyl-sn-glycero-3-phosphoglycerol (n-C18:0) [periplasm] => 2-Acyl-sn-glycero-3-phosphoglycerol (n-C18:0) [cytosol]

21. 2-Acyl-sn-glycero-3-phosphoglycerol (n-C18:1) transporter via facilitated diffusion (periplasm) (2AGPG181tipp)
   2-Acyl-sn-glycero-3-phosphoglycerol (n-C18:1) [periplasm] => 2-Acyl-sn-glycero-3-phosphoglycerol (n-C18:1) [cytosol]

22. 3,4DHBZ1t LPAREN pp RPAREN (3_4DHBZ1t_pp)
   H+ [periplasm] + 3,4-Dihydroxybenzoate [periplasm] <=> H+ [cytosol] + 3,4-Dihydroxybenzoate [cytosol]

23. H+/Isovalerate symport (periplasm) (3MBt2pp)
   H+ [periplasm] + 3-Methylbutanoic acid [periplasm] => H+ [cytosol] + 3-Methylbutanoic acid [cytosol]
   Genes: WP_006013839.1

24. Na+/Isovalerate symport (periplasm) (3MBt4pp)
   Sodium [periplasm] + 3-Methylbutanoic acid [periplasm] => Sodium [cytosol] + 3-Methylbutanoic acid [cytosol]
   Genes: WP_006013839.1

25. 4-hydroxybenzoaldehyde transport in via proton symport  (periplasm) (4HBALDt2pp)
   H+ [periplasm] + 4-Hydroxybenzaldehyde [periplasm] => H+ [cytosol] + 4-Hydroxybenzaldehyde [cytosol]

26. Acetate reversible transport via proton symport (periplasm) (ACt2rpp)
   Acetate [periplasm] + H+ [periplasm] <=> Acetate [cytosol] + H+ [cytosol]
   Genes: WP_006013839.1

27. Na+/Acetate symport (periplasm) (ACt4pp)
   Acetate [periplasm] + Sodium [periplasm] <=> Acetate [cytosol] + Sodium [cytosol]
   Genes: WP_006009423.1 or WP_006013839.1

28. Adenine transport via proton symport (reversible) (periplasm) (ADEt2rpp)
   Adenine [periplasm] + H+ [periplasm] <=> Adenine [cytosol] + H+ [cytosol]
   Genes: WP_006009172.1 or WP_006011428.1

29. L-alanine transport in via sodium symport (periplasm) (ALAt4pp)
   L-Alanine [periplasm] + Sodium [periplasm] => L-Alanine [cytosol] + Sodium [cytosol]
   Genes: WP_026843777.1

30. L-arabinose transport via ABC system (periplasm) (ARBabcpp), EC 3.6.3.17
   ATP [cytosol] + H2O [cytosol] + L-Arabinose [periplasm] => ADP [cytosol] + L-Arabinose [cytosol] + H+ [cytosol] + Phosphate [cytosol]

31. L-arabinose transport via proton symport (periplasm) (ARBt2rpp)
   L-Arabinose [periplasm] + H+ [periplasm] <=> L-Arabinose [cytosol] + H+ [cytosol]
   Genes: WP_006009213.1

32. L-aspartate transport in via proton symport (periplasm) (ASPt2pp)
   L-Aspartate [periplasm] + H+ [periplasm] => L-Aspartate [cytosol] + H+ [cytosol]
   Genes: WP_051288516.1

33. Butanol transport via proton symport (periplasm) (BTOHt2rpp)
   H+ [periplasm] + Butanol [periplasm] <=> H+ [cytosol] + Butanol [cytosol]

34. Butyrate transport via proton symport, reversible (periplasm) (BUTt2rpp)
   Butyrate (n-C4:0) [periplasm] + H+ [periplasm] <=> Butyrate (n-C4:0) [cytosol] + H+ [cytosol]
   Genes: WP_006013839.1

35. Butyrate transport via sodium symport (periplasm) (BUTt4pp)
   Butyrate (n-C4:0) [periplasm] + Sodium [periplasm] => Butyrate (n-C4:0) [cytosol] + Sodium [cytosol]
   Genes: WP_006013839.1

36. Calcium transport via ABC system (periplasm) (CA2abcpp), EC 3.6.3.8
   ATP [cytosol] + H2O [cytosol] + Calcium [periplasm] => ADP [cytosol] + Calcium [cytosol] + H+ [cytosol] + Phosphate [cytosol]
   Genes: WP_006012560.1

37. L-Cysteinylglycine (Cys-Gly) transport via ABC system (periplasm) (CGLYabcpp)
   ATP [cytosol] + H2O [cytosol] + Cys-Gly [periplasm] => ADP [cytosol] + Cys-Gly [cytosol] + H+ [cytosol] + Phosphate [cytosol]

38. Choline transport via proton symport (periplasm) (CHLt2pp)
   Choline [periplasm] + H+ [periplasm] => Choline [cytosol] + H+ [cytosol]
   Genes: WP_006009314.1

39. CO2 transporter via diffusion (periplasm) (CO2tpp)
   CO2 [periplasm] <=> CO2 [cytosol]
   Genes: none (spontaneous)

40. D-alanine transport in via proton symport (periplasm) (DALAt2pp)
   D-Alanine [periplasm] + H+ [periplasm] => D-Alanine [cytosol] + H+ [cytosol]

41. Ethanolamine transport in via proton symport (ETHAt2pp)
   Ethanolamine [periplasm] + H+ [periplasm] => Ethanolamine [cytosol] + H+ [cytosol]

42. Ethanol reversible transport via diffusion (periplasm) (ETOHtrpp)
   Ethanol [periplasm] <=> Ethanol [cytosol]
   Genes: none (spontaneous)

43. Fatty-acid--CoA ligase (isobutanoate transport via vectoral Co-A coupling) (FACOAL40It2pp)
   ATP [cytosol] + Coenzyme A [cytosol] + H+ [periplasm] + Isobutyrate [periplasm] => AMP [cytosol] + H+ [cytosol] + Diphosphate [cytosol] + Isobutyryl-CoA [cytosol]
   Genes: WP_006008551.1

44. Fatty-acid--CoA ligase (butanoate transport via vectoral Co-A coupling) (FACOAL40t2pp)
   ATP [cytosol] + Coenzyme A [cytosol] + Butyrate (n-C4:0) [periplasm] + H+ [periplasm] => AMP [cytosol] + Butanoyl-CoA [cytosol] + H+ [cytosol] + Diphosphate [cytosol]
   Genes: WP_006008551.1

45. Fatty-acid--CoA ligase (isovalerate transport via vectoral Co-A coupling) (FACOAL50It2pp)
   ATP [cytosol] + Coenzyme A [cytosol] + H+ [periplasm] + 3-Methylbutanoic acid [periplasm] => AMP [cytosol] + H+ [cytosol] + Diphosphate [cytosol] + Isovaleryl-CoA [cytosol]
   Genes: WP_006008551.1

46. Iron (II) transport via ABC system (GTP) (periplasm) (FE2Gabcpp)
   GTP [cytosol] + H2O [cytosol] + Fe2+ [periplasm] => Fe2+ [cytosol] + GDP [cytosol] + H+ [cytosol] + Phosphate [cytosol]
   Genes: WP_006010443.1

47. Iron (III) transport via ABC system (GTP) (periplasm) (FE3Gabcpp)
   GTP [cytosol] + H2O [cytosol] + Fe3+ [periplasm] => Fe3+ [cytosol] + GDP [cytosol] + H+ [cytosol] + Phosphate [cytosol]
   Genes: WP_006010443.1

48. Enterochelin transport (secretion) (FEENTERtpp)
   Enterochelin [cytosol] + H+ [periplasm] => H+ [cytosol] + Enterochelin [periplasm]

49. D-galactarte transport via proton symport, reversible (periplasm) (GALCTt2rpp)
   D-Galactarate [periplasm] + H+ [periplasm] <=> D-Galactarate [cytosol] + H+ [cytosol]
   Genes: WP_006009308.1

50. D-galacturonate transport via proton symport, reversible (periplasm) (GALURt2rpp)
   D-Galacturonate [periplasm] + H+ [periplasm] <=> D-Galacturonate [cytosol] + H+ [cytosol]
   Genes: WP_026843397.1

51. D-glucose transport in via proton symport (periplasm) (GLCt2pp)
   D-Glucose [periplasm] + H+ [periplasm] => D-Glucose [cytosol] + H+ [cytosol]
   Genes: WP_081585839.1

52. D-glucuronate transport via proton symport, reversible (periplasm) (GLCURt2rpp)
   D-Glucuronate [periplasm] + H+ [periplasm] <=> D-Glucuronate [cytosol] + H+ [cytosol]
   Genes: WP_026843397.1

53. L-glutamate transport via proton symport, reversible (periplasm) (GLUt2rpp)
   L-Glutamate [periplasm] + H+ [periplasm] <=> L-Glutamate [cytosol] + H+ [cytosol]
   Genes: WP_051288516.1

54. Sn-Glycerol 3-phosphate transport via ABC system (periplasm) (GLYC3Pabcpp), EC 3.6.3.20
   ATP [cytosol] + H2O [cytosol] + Glycerol 3-phosphate [periplasm] => ADP [cytosol] + Glycerol 3-phosphate [cytosol] + H+ [cytosol] + Phosphate [cytosol]

55. Glycerol-3-phosphate : phosphate antiporter (periplasm) (GLYC3Pt6pp)
   Phosphate [cytosol] + Glycerol 3-phosphate [periplasm] => Glycerol 3-phosphate [cytosol] + Phosphate [periplasm]

56. D-glycerate transport via proton symport, reversible (periplasm) (GLYCAt2rpp)
   (R)-Glycerate [periplasm] + H+ [periplasm] <=> (R)-Glycerate [cytosol] + H+ [cytosol]
   Genes: WP_006009308.1

57. Glycolate transport via proton symport, reversible (periplasm) (GLYCLTt2rpp)
   Glycolate [periplasm] + H+ [periplasm] <=> Glycolate [cytosol] + H+ [cytosol]

58. Glycolate transport via sodium symport (periplasm) (GLYCLTt4pp)
   Glycolate [periplasm] + Sodium [periplasm] => Glycolate [cytosol] + Sodium [cytosol]
   Genes: WP_006009423.1

59. Glycerol transport via channel (periplasm) (GLYCtpp)
   Glycerol [cytosol] <=> Glycerol [periplasm]
   Genes: none (spontaneous)

60. Glycine transport in via sodium symport (periplasm) (GLYt4pp)
   Glycine [periplasm] + Sodium [periplasm] => Glycine [cytosol] + Sodium [cytosol]
   Genes: WP_026843777.1

61. Glutathione export via ABC system (cytoplasm to periplasm) (GTHRDabc2pp)
   ATP [cytosol] + Reduced glutathione [cytosol] + H2O [cytosol] => ADP [cytosol] + H+ [cytosol] + Phosphate [cytosol] + Reduced glutathione [periplasm]
   Genes: WP_006008123.1 and WP_034896279.1

62. Guanine transport in via proton symport (periplasm) (GUAt2pp)
   Guanine [periplasm] + H+ [periplasm] => Guanine [cytosol] + H+ [cytosol]
   Genes: WP_006009172.1

63. Guanine transport via diffusion (periplasm) (GUAtpp)
   Guanine [periplasm] <=> Guanine [cytosol]
   Genes: WP_006009172.1

64. Bicarbonate transport (Na/HCO3 cotransport periplasme) (H2CO3_NAt_syn)
   Sodium [periplasm] + Bicarbonate [periplasm] => Bicarbonate [cytosol] + Sodium [cytosol]
   Genes: WP_006010457.1

65. H2O transport via diffusion (periplasm) (H2Otpp)
   H2O [periplasm] <=> H2O [cytosol]
   Genes: none (spontaneous)

66. Hydrogen transport diffusion (periplasm) (H2tpp)
   H2 [periplasm] <=> H2 [cytosol]
   Genes: none (spontaneous)

67. Hexanoate transport via proton symport, reversible (periplasm) (HEXt2rpp)
   H+ [periplasm] + Hexanoate (n-C6:0) [periplasm] <=> H+ [cytosol] + Hexanoate (n-C6:0) [cytosol]

68. Hypoxanthine transport in via proton symport (periplasm) (HXANt2pp)
   H+ [periplasm] + Hypoxanthine [periplasm] => H+ [cytosol] + Hypoxanthine [cytosol]

69. L-isoleucine reversible transport via proton symport (periplasm) (ILEt2rpp)
   H+ [periplasm] + L-Isoleucine [periplasm] <=> H+ [cytosol] + L-Isoleucine [cytosol]

70. Na+/myo-inositol symporter (periplasm) (INOSTt4pp)
   Myo-Inositol [periplasm] + Sodium [periplasm] => Myo-Inositol [cytosol] + Sodium [cytosol]
   Genes: WP_006015395.1

71. KDO(2)-lipid IV A transport via ABC system (periplasm) (K2L4Aabcpp)
   ATP [cytosol] + H2O [cytosol] + KDO(2)-lipid IV(A) [cytosol] => ADP [cytosol] + H+ [cytosol] + Phosphate [cytosol] + KDO(2)-lipid IV(A) [periplasm]
   Genes: WP_006010269.1 or WP_026843726.1

72. L-lysine transport out via proton antiport (cytoplasm to periplasm) (LYSt3pp)
   L-Lysine [cytosol] + H+ [periplasm] => H+ [cytosol] + L-Lysine [periplasm]
   Genes: WP_006011270.1

73. Methanol reversible transport via diffusion (periplasm) (MEOHtrpp)
   Methanol [periplasm] <=> Methanol [cytosol]
   Genes: none (spontaneous)

74. Nitrate transport in via proton symport (periplasm) (NO3t2pp)
   H+ [periplasm] + Nitrate [periplasm] => H+ [cytosol] + Nitrate [cytosol]

75. Oxalate:Formate antiporter (periplasm) (OXFOt4pp)
   Formate [cytosol] + Oxalate [periplasm] <=> Oxalate [cytosol] + Formate [periplasm]

76. Phosphatidate transport via ABC system (n-C12:0, periplasm) (PA120abcpp)
   ATP [cytosol] + H2O [cytosol] + 1,2-didodecanoyl-sn-glycerol 3-phosphate [cytosol] => ADP [cytosol] + H+ [cytosol] + Phosphate [cytosol] + 1,2-didodecanoyl-sn-glycerol 3-phosphate [periplasm]
   Genes: WP_006010269.1 or WP_026843726.1

77. Phosphatidate transport via ABC system (n-C14:0, periplasm) (PA140abcpp)
   ATP [cytosol] + H2O [cytosol] + 1,2-ditetradecanoyl-sn-glycerol 3-phosphate [cytosol] => ADP [cytosol] + H+ [cytosol] + Phosphate [cytosol] + 1,2-ditetradecanoyl-sn-glycerol 3-phosphate [periplasm]
   Genes: WP_006010269.1 or WP_026843726.1

78. Phosphatidate transport via ABC system (n-C14:1, periplasm) (PA141abcpp)
   ATP [cytosol] + H2O [cytosol] + 1,2-ditetradec-7-enoyl-sn-glycerol 3-phosphate [cytosol] => ADP [cytosol] + H+ [cytosol] + Phosphate [cytosol] + 1,2-ditetradec-7-enoyl-sn-glycerol 3-phosphate [periplasm]
   Genes: WP_006010269.1 or WP_026843726.1

79. Phosphatidate transport via ABC system (n-C16:0, periplasm) (PA160abcpp)
   ATP [cytosol] + H2O [cytosol] + 1,2-dihexadecanoyl-sn-glycerol 3-phosphate [cytosol] => ADP [cytosol] + H+ [cytosol] + Phosphate [cytosol] + 1,2-dihexadecanoyl-sn-glycerol 3-phosphate [periplasm]
   Genes: WP_006010269.1 or WP_026843726.1

80. Phosphatidate transport via ABC system (n-C16:1, periplasm) (PA161abcpp)
   ATP [cytosol] + H2O [cytosol] + 1,2-dihexadec-9-enoyl-sn-glycerol 3-phosphate [cytosol] => ADP [cytosol] + H+ [cytosol] + Phosphate [cytosol] + 1,2-dihexadec-9-enoyl-sn-glycerol 3-phosphate [periplasm]
   Genes: WP_006010269.1 or WP_026843726.1

81. Phosphatidate transport via ABC system (n-C18:0, periplasm) (PA180abcpp)
   ATP [cytosol] + H2O [cytosol] + 1,2-dioctadecanoyl-sn-glycerol 3-phosphate [cytosol] => ADP [cytosol] + H+ [cytosol] + Phosphate [cytosol] + 1,2-dioctadecanoyl-sn-glycerol 3-phosphate [periplasm]
   Genes: WP_006010269.1 or WP_026843726.1

82. Phosphatidate transport via ABC system (n-C18:1, periplasm) (PA181abcpp)
   ATP [cytosol] + H2O [cytosol] + 1,2-dioctadec-11-enoyl-sn-glycerol 3-phosphate [cytosol] => ADP [cytosol] + H+ [cytosol] + Phosphate [cytosol] + 1,2-dioctadec-11-enoyl-sn-glycerol 3-phosphate [periplasm]
   Genes: WP_006010269.1 or WP_026843726.1

83. Phosphatidylethanolamine transport via ABC system (n-C12:0, periplasm) (PE120abcpp)
   ATP [cytosol] + H2O [cytosol] + Phosphatidylethanolamine (didodecanoyl, n-C12:0) [cytosol] => ADP [cytosol] + H+ [cytosol] + Phosphate [cytosol] + Phosphatidylethanolamine (didodecanoyl, n-C12:0) [periplasm]
   Genes: WP_006010269.1 or WP_026843726.1

84. Phosphatidylethanolamine transport via ABC system (n-C14:0, periplasm) (PE140abcpp)
   ATP [cytosol] + H2O [cytosol] + Phosphatidylethanolamine (ditetradecanoyl, n-C14:0) [cytosol] => ADP [cytosol] + H+ [cytosol] + Phosphate [cytosol] + Phosphatidylethanolamine (ditetradecanoyl, n-C14:0) [periplasm]
   Genes: WP_006010269.1 or WP_026843726.1

85. Phosphatidylethanolamine transport via ABC system (n-C14:1, periplasm) (PE141abcpp)
   ATP [cytosol] + H2O [cytosol] + Phosphatidylethanolamine (ditetradec-7-enoyl, n-C14:1) [cytosol] => ADP [cytosol] + H+ [cytosol] + Phosphate [cytosol] + Phosphatidylethanolamine (ditetradec-7-enoyl, n-C14:1) [periplasm]
   Genes: WP_006010269.1 or WP_026843726.1

86. Phosphatidylethanolamine transport via ABC system (n-C16:0, periplasm) (PE160abcpp)
   ATP [cytosol] + H2O [cytosol] + Phosphatidylethanolamine (dihexadecanoyl, n-C16:0) [cytosol] => ADP [cytosol] + H+ [cytosol] + Phosphate [cytosol] + Phosphatidylethanolamine (dihexadecanoyl, n-C16:0) [periplasm]
   Genes: WP_006010269.1 or WP_026843726.1

87. Phosphatidylethanolamine transport via ABC system (n-C16:1, periplasm) (PE161abcpp)
   ATP [cytosol] + H2O [cytosol] + Phosphatidylethanolamine (dihexadec-9enoyl, n-C16:1) [cytosol] => ADP [cytosol] + H+ [cytosol] + Phosphate [cytosol] + Phosphatidylethanolamine (dihexadec-9enoyl, n-C16:1) [periplasm]
   Genes: WP_006010269.1 or WP_026843726.1

88. Phosphatidylethanolamine transport via ABC system (n-C18:0, periplasm) (PE180abcpp)
   ATP [cytosol] + H2O [cytosol] + Phosphatidylethanolamine (dioctadecanoyl, n-C18:0) [cytosol] => ADP [cytosol] + H+ [cytosol] + Phosphate [cytosol] + Phosphatidylethanolamine (dioctadecanoyl, n-C18:0) [periplasm]
   Genes: WP_006010269.1 or WP_026843726.1

89. Phosphatidylethanolamine transport via ABC system (n-C18:1, periplasm) (PE181abcpp)
   ATP [cytosol] + H2O [cytosol] + Phosphatidylethanolamine (dioctadec-11-enoyl, n-C18:1) [cytosol] => ADP [cytosol] + H+ [cytosol] + Phosphate [cytosol] + Phosphatidylethanolamine (dioctadec-11-enoyl, n-C18:1) [periplasm]
   Genes: WP_006010269.1 or WP_026843726.1

90. Phosphatidylglycerol transport via ABC system (n-C12:0, periplasm) (PG120abcpp)
   ATP [cytosol] + H2O [cytosol] + Phosphatidylglycerol (didodecanoyl, n-C12:0) [cytosol] => ADP [cytosol] + H+ [cytosol] + Phosphate [cytosol] + Phosphatidylglycerol (didodecanoyl, n-C12:0) [periplasm]
   Genes: WP_006010269.1 or WP_026843726.1

91. Phosphatidylglycerol transport via ABC system (n-C14:0, periplasm) (PG140abcpp)
   ATP [cytosol] + H2O [cytosol] + Phosphatidylglycerol (ditetradecanoyl, n-C14:0) [cytosol] => ADP [cytosol] + H+ [cytosol] + Phosphate [cytosol] + Phosphatidylglycerol (ditetradecanoyl, n-C14:0) [periplasm]
   Genes: WP_006010269.1 or WP_026843726.1

92. Phosphatidylglycerol transport via ABC system (n-C14:1, periplasm) (PG141abcpp)
   ATP [cytosol] + H2O [cytosol] + Phosphatidylglycerol (ditetradec-7-enoyl, n-C14:1) [cytosol] => ADP [cytosol] + H+ [cytosol] + Phosphate [cytosol] + Phosphatidylglycerol (ditetradec-7-enoyl, n-C14:1) [periplasm]
   Genes: WP_006010269.1 or WP_026843726.1

93. Phosphatidylglycerol transport via ABC system (n-C16:0, periplasm) (PG160abcpp)
   ATP [cytosol] + H2O [cytosol] + Phosphatidylglycerol (dihexadecanoyl, n-C16:0) [cytosol] => ADP [cytosol] + H+ [cytosol] + Phosphate [cytosol] + Phosphatidylglycerol (dihexadecanoyl, n-C16:0) [periplasm]
   Genes: WP_006010269.1 or WP_026843726.1

94. Phosphatidylglycerol transport via ABC system (n-C16:1, periplasm) (PG161abcpp)
   ATP [cytosol] + H2O [cytosol] + Phosphatidylglycerol (dihexadec-9-enoyl, n-C16:1) [cytosol] => ADP [cytosol] + H+ [cytosol] + Phosphate [cytosol] + Phosphatidylglycerol (dihexadec-9-enoyl, n-C16:1) [periplasm]
   Genes: WP_006010269.1 or WP_026843726.1

95. Phosphatidylglycerol transport via ABC system (n-C18:0, periplasm) (PG180abcpp)
   ATP [cytosol] + H2O [cytosol] + Phosphatidylglycerol (dioctadecanoyl, n-C18:0) [cytosol] => ADP [cytosol] + H+ [cytosol] + Phosphate [cytosol] + Phosphatidylglycerol (dioctadecanoyl, n-C18:0) [periplasm]
   Genes: WP_006010269.1 or WP_026843726.1

96. Phosphatidylglycerol transport via ABC system (n-C18:1, periplasm) (PG181abcpp)
   ATP [cytosol] + H2O [cytosol] + Phosphatidylglycerol (dioctadec-11-enoyl, n-C18:1) [cytosol] => ADP [cytosol] + H+ [cytosol] + Phosphate [cytosol] + Phosphatidylglycerol (dioctadec-11-enoyl, n-C18:1) [periplasm]
   Genes: WP_006010269.1 or WP_026843726.1

97. Phosphatidylglycerophosphate transport via ABC system (n-C12:0, periplasm) (PGP120abcpp)
   ATP [cytosol] + H2O [cytosol] + Phosphatidylglycerophosphate (didodecanoyl, n-C12:0) [cytosol] => ADP [cytosol] + H+ [cytosol] + Phosphate [cytosol] + Phosphatidylglycerophosphate (didodecanoyl, n-C12:0) [periplasm]
   Genes: WP_006010269.1 or WP_026843726.1

98. Phosphatidylglycerophosphate transport via ABC system (n-C14:0, periplasm) (PGP140abcpp)
   ATP [cytosol] + H2O [cytosol] + Phosphatidylglycerophosphate (ditetradecanoyl, n-C14:0) [cytosol] => ADP [cytosol] + H+ [cytosol] + Phosphate [cytosol] + Phosphatidylglycerophosphate (ditetradecanoyl, n-C14:0) [periplasm]
   Genes: WP_006010269.1 or WP_026843726.1

99. Phosphatidylglycerophosphate transport via ABC system (n-C14:1, periplasm) (PGP141abcpp)
   ATP [cytosol] + H2O [cytosol] + Phosphatidylglycerophosphate (ditetradec-7-enoyl, n-C14:1) [cytosol] => ADP [cytosol] + H+ [cytosol] + Phosphate [cytosol] + Phosphatidylglycerophosphate (ditetradec-7-enoyl, n-C14:1) [periplasm]
   Genes: WP_006010269.1 or WP_026843726.1

100. Phosphatidylglycerophosphate transport via ABC system (n-C16:0, periplasm) (PGP160abcpp)
   ATP [cytosol] + H2O [cytosol] + Phosphatidylglycerophosphate (dihexadecanoyl, n-C16:0) [cytosol] => ADP [cytosol] + H+ [cytosol] + Phosphate [cytosol] + Phosphatidylglycerophosphate (dihexadecanoyl, n-C16:0) [periplasm]
   Genes: WP_006010269.1 or WP_026843726.1

101. Phosphatidylglycerophosphate transport via ABC system (n-C16:1, periplasm) (PGP161abcpp)
   ATP [cytosol] + H2O [cytosol] + Phosphatidylglycerophosphate (dihexadec-9-enoyl, n-C16:1) [cytosol] => ADP [cytosol] + H+ [cytosol] + Phosphate [cytosol] + Phosphatidylglycerophosphate (dihexadec-9-enoyl, n-C16:1) [periplasm]
   Genes: WP_006010269.1 or WP_026843726.1

102. Phosphatidylglycerophosphate transport via ABC system (n-C18:0, periplasm) (PGP180abcpp)
   ATP [cytosol] + H2O [cytosol] + Phosphatidylglycerophosphate (dioctadecanoyl, n-C18:0) [cytosol] => ADP [cytosol] + H+ [cytosol] + Phosphate [cytosol] + Phosphatidylglycerophosphate (dioctadecanoyl, n-C18:0) [periplasm]
   Genes: WP_006010269.1 or WP_026843726.1

103. Phosphatidylglycerophosphate transport via ABC system (n-C18:1, periplasm) (PGP181abcpp)
   ATP [cytosol] + H2O [cytosol] + Phosphatidylglycerophosphate (dioctadec-11-enoyl, n-C18:1) [cytosol] => ADP [cytosol] + H+ [cytosol] + Phosphate [cytosol] + Phosphatidylglycerophosphate (dioctadec-11-enoyl, n-C18:1) [periplasm]
   Genes: WP_006010269.1 or WP_026843726.1

104. H+/Propionate symporter (periplasm) (PPAt2pp)
   H+ [periplasm] + Propionate (n-C3:0) [periplasm] => H+ [cytosol] + Propionate (n-C3:0) [cytosol]
   Genes: WP_006013839.1

105. Na+/Propionate symporter (periplasm) (PPAt4pp)
   Sodium [periplasm] + Propionate (n-C3:0) [periplasm] => Sodium [cytosol] + Propionate (n-C3:0) [cytosol]
   Genes: WP_006013839.1

106. Propanol transport in via proton symport (periplasm) (PPOHt2pp)
   H+ [periplasm] + 1-Propanol [periplasm] => H+ [cytosol] + 1-Propanol [cytosol]

107. L-Prolinylglycine (Pro-Gly) transport via ABC system (periplasm) (PROGLYabcpp)
   ATP [cytosol] + H2O [cytosol] + L-Prolinylglycine [periplasm] => ADP [cytosol] + H+ [cytosol] + Phosphate [cytosol] + L-Prolinylglycine [cytosol]

108. Putrescine transport via ABC system (periplasm) (PTRCabcpp), EC 3.6.3.31
   ATP [cytosol] + H2O [cytosol] + Putrescine [periplasm] => ADP [cytosol] + H+ [cytosol] + Phosphate [cytosol] + Putrescine [cytosol]
   Genes: WP_006009219.1

109. Pyruvate reversible transport via proton symport (periplasm) (PYRt2rpp)
   H+ [periplasm] + Pyruvate [periplasm] <=> H+ [cytosol] + Pyruvate [cytosol]
   Genes: WP_006013839.1

110. Pyruvate transport via sodium symport (PYRt4pp)
   Sodium [periplasm] + Pyruvate [periplasm] => Sodium [cytosol] + Pyruvate [cytosol]
   Genes: WP_006013839.1

111. Spermidine transport out via proton antiport (periplasm) (SPMDt3pp)
   Spermidine [cytosol] + H+ [periplasm] => H+ [cytosol] + Spermidine [periplasm]
   Genes: WP_006009041.1

112. Toluene transport in via proton symport (TOLt2pp)
   H+ [periplasm] + Toluene [periplasm] => H+ [cytosol] + Toluene [cytosol]

113. L-valine transport via ABC system (periplasm) (VALabcpp)
   ATP [cytosol] + H2O [cytosol] + L-Valine [periplasm] => ADP [cytosol] + H+ [cytosol] + Phosphate [cytosol] + L-Valine [cytosol]

114. Xanthine transport in via proton symport (periplasm) (XANt2pp)
   H+ [periplasm] + Xanthine [periplasm] => H+ [cytosol] + Xanthine [cytosol]
   Genes: WP_006009172.1

115. Arginine/agmatine antiport (periplasm) (ARGAGMt7pp)
   Agmatine [cytosol] + L-Arginine [periplasm] <=> L-Arginine [cytosol] + Agmatine [periplasm]
   Genes: WP_081585763.1

116. L-arginine transport out via proton antiport (cytoplasm to periplasm) (ARGt3pp)
   L-Arginine [cytosol] + H+ [periplasm] => H+ [cytosol] + L-Arginine [periplasm]
   Genes: WP_006011270.1

117. L-cysteine export via ABC system (cytoplasm to periplasm) (CYSabc2pp), EC 3.6.3.21
   ATP [cytosol] + L-Cysteine [cytosol] + H2O [cytosol] => ADP [cytosol] + H+ [cytosol] + Phosphate [cytosol] + L-Cysteine [periplasm]
   Genes: WP_006008123.1 and WP_034896279.1

118. L-cysteine uptake via ABC system (periplasm) (CYSabcpp), EC 3.6.3.21
   ATP [cytosol] + H2O [cytosol] + L-Cysteine [periplasm] => ADP [cytosol] + L-Cysteine [cytosol] + H+ [cytosol] + Phosphate [cytosol]

119. L-cysteine export via facilitated transport (CYStpp)
   L-Cysteine [cytosol] => L-Cysteine [periplasm]
   Genes: WP_006014059.1

120. D-arabinose transport via proton symport (periplasm) (DARBt2rpp)
   H+ [periplasm] + D Arabinose [periplasm] => H+ [cytosol] + D Arabinose [cytosol]
   Genes: WP_006014670.1

121. D-arabinose transport via proton antiport (periplasm) (DARBt3ipp)
   H+ [periplasm] + D Arabinose [cytosol] => H+ [cytosol] + D Arabinose [periplasm]
   Genes: WP_006008899.1

122. Indole transport via proton symport, irreversible (periplasm) (INDOLEt2pp)
   H+ [cytosol] + Indole [cytosol] => H+ [periplasm] + Indole [periplasm]
   Genes: WP_006010083.1 or WP_006011392.1 or (WP_006011391.1 and WP_006011392.1) or (WP_006011391.1 and WP_006011392.1 and WP_006013680.1)

123. Indole transport via proton symport, reversible (periplasm) (INDOLEt2rpp)
   H+ [periplasm] + Indole [periplasm] <=> H+ [cytosol] + Indole [cytosol]

124. L-threonine efflux transport via proton antiport (periplasm) (THRt2pp)
   L-Threonine [cytosol] + H+ [periplasm] => H+ [cytosol] + L-Threonine [periplasm]
   Genes: WP_006012000.1

125. L-threonine reversible transport via proton symport (periplasm) (THRt2rpp)
   H+ [periplasm] + L-Threonine [periplasm] <=> H+ [cytosol] + L-Threonine [cytosol]

Genes: WP_006013839.1, WP_006009423.1, WP_006009172.1, WP_006011428.1, WP_026843777.1, WP_006009213.1, WP_081585763.1, WP_006011270.1, WP_051288516.1, WP_006012560.1, WP_006009314.1, WP_006008123.1, WP_034896279.1, WP_006014059.1, WP_006014670.1, WP_006008899.1, WP_006008551.1, WP_006010443.1, WP_006009308.1, WP_026843397.1, WP_081585839.1, WP_006010457.1, WP_006010083.1, WP_006011392.1, WP_006011391.1, WP_006013680.1, WP_006015395.1, WP_006010269.1, WP_026843726.1, WP_006009219.1, WP_006009041.1, WP_006012000.1